3-deoxy-D-manno-octulosonate biosynthesis in Flagellimonas hadalis

Class: Carbohydrate biosynthesis. Proteins placed by automatic annotation (unreviewed entries).

Sub-pathway: 3-deoxy-D-manno-octulosonate from D-ribulose 5-phosphate
Step 2 of 3: 3-deoxy-8-phosphooctulonate synthase (EC 2.5.1.55). Genes: kdsA (FOT42_010410, A0A5N5IQW7)
  D-arabinose 5-phosphate + phosphoenolpyruvate + H2O = 3-deoxy-alpha-D-manno-2-octulosonate-8-phosphate + phosphate [RHEA:14053]
